Organism: Physcomitrium patens
Source: MapMan bin assignment (PLAZA 5.0)

Genes assigned to this bin (1):
- LOC112274770 (uncharacterized LOC112274770)

MapMan bin: RNA processing > RNA modification > pseudouridylation > tRNA pseudouridine synthase (TruB)
Identifier: 16.5.3.2
Parent bin: RNA processing > RNA modification > pseudouridylation
